Organism: Pseudanabaena biceps PCC 7429. Proteins placed by automatic annotation (unreviewed entries).

Sub-pathway: IMP from 5-formamido-1-(5-phospho-D-ribosyl)imidazole-4-carboxamide
Step 1 of 1: IMP cyclohydrolase (EC 3.5.4.10); phosphoribosylaminoimidazolecarboxamide formyltransferase (EC 2.1.2.3). Genes: purH (Pse7429DRAFT_4392, L8MV90)
  IMP + H2O = 5-formamido-1-(5-phospho-D-ribosyl)imidazole-4-carboxamide [RHEA:18445]
  (6R)-10-formyltetrahydrofolate + 5-amino-1-(5-phospho-beta-D-ribosyl)imidazole-4-carboxamide = 5-formamido-1-(5-phospho-D-ribosyl)imidazole-4-carboxamide + (6S)-5,6,7,8-tetrahydrofolate [RHEA:22192]

Sub-pathway: N(1)-(5-phospho-D-ribosyl)glycinamide from 5-phospho-alpha-D-ribose 1-diphosphate
Step 1 of 2: amidophosphoribosyltransferase (EC 2.4.2.14). Genes: purF (Pse7429DRAFT_1987, L8MXR2)
  5-phospho-beta-D-ribosylamine + L-glutamate + diphosphate = 5-phospho-alpha-D-ribose 1-diphosphate + L-glutamine + H2O [RHEA:14905]
Step 2 of 2: phosphoribosylamine--glycine ligase (EC 6.3.4.13). Genes: purD (Pse7429DRAFT_1714, L8N4Y8)
  5-phospho-beta-D-ribosylamine + glycine + ATP = N(1)-(5-phospho-beta-D-ribosyl)glycinamide + ADP + phosphate + H(+) [RHEA:17453]

Sub-pathway: N(2)-formyl-N(1)-(5-phospho-D-ribosyl)glycinamide from N(1)-(5-phospho-D-ribosyl)glycinamide (10-formyl THF route)
Step 1 of 1: phosphoribosylglycinamide formyltransferase 1 (EC 2.1.2.2). Genes: purN (Pse7429DRAFT_3957, L8MSM5)
  N(1)-(5-phospho-beta-D-ribosyl)glycinamide + (6R)-10-formyltetrahydrofolate = N(2)-formyl-N(1)-(5-phospho-beta-D-ribosyl)glycinamide + (6S)-5,6,7,8-tetrahydrofolate + H(+) [RHEA:15053]

Sub-pathway: N(2)-formyl-N(1)-(5-phospho-D-ribosyl)glycinamide from N(1)-(5-phospho-D-ribosyl)glycinamide (formate route)
Step 1 of 1: phosphoribosylglycinamide formyltransferase 2 (EC 6.3.1.21). Genes: purT (Pse7429DRAFT_2746, L8MW22)
  N(1)-(5-phospho-beta-D-ribosyl)glycinamide + formate + ATP = N(2)-formyl-N(1)-(5-phospho-beta-D-ribosyl)glycinamide + ADP + phosphate + H(+) [RHEA:24829]

Sub-pathway: 5-amino-1-(5-phospho-D-ribosyl)imidazole from N(2)-formyl-N(1)-(5-phospho-D-ribosyl)glycinamide
Step 1 of 2: phosphoribosylformylglycinamidine synthase (EC 6.3.5.3). Genes: purL (Pse7429DRAFT_1661, L8N074), purS (Pse7429DRAFT_1537, L8N0Q7)
  N(2)-formyl-N(1)-(5-phospho-beta-D-ribosyl)glycinamide + L-glutamine + ATP + H2O = 2-formamido-N(1)-(5-O-phospho-beta-D-ribosyl)acetamidine + L-glutamate + ADP + phosphate + H(+) [RHEA:17129]
Step 1 of 2: phosphoribosylformylglycinamidine synthase (EC 6.3.5.3); glutaminase (EC 3.5.1.2). Genes: purQ (Pse7429DRAFT_1538, L8MZB3)
  N(2)-formyl-N(1)-(5-phospho-beta-D-ribosyl)glycinamide + L-glutamine + ATP + H2O = 2-formamido-N(1)-(5-O-phospho-beta-D-ribosyl)acetamidine + L-glutamate + ADP + phosphate + H(+) [RHEA:17129]
  L-glutamine + H2O = L-glutamate + NH4(+) [RHEA:15889]
Step 2 of 2: phosphoribosylformylglycinamidine cyclo-ligase (EC 6.3.3.1). Genes: purM (Pse7429DRAFT_2073, L8N2U7)
  2-formamido-N(1)-(5-O-phospho-beta-D-ribosyl)acetamidine + ATP = 5-amino-1-(5-phospho-beta-D-ribosyl)imidazole + ADP + phosphate + H(+) [RHEA:23032]

Sub-pathway: 5-amino-1-(5-phospho-D-ribosyl)imidazole-4-carboxylate from 5-amino-1-(5-phospho-D-ribosyl)imidazole (N5-CAIR route)
Step 1 of 2: 5-(carboxyamino)imidazole ribonucleotide synthase (EC 6.3.4.18). Genes: purK (Pse7429DRAFT_1811, L8N2D3)
  5-amino-1-(5-phospho-beta-D-ribosyl)imidazole + hydrogencarbonate + ATP = 5-carboxyamino-1-(5-phospho-D-ribosyl)imidazole + ADP + phosphate + 2 H(+) [RHEA:19317]
Step 2 of 2: 5-(carboxyamino)imidazole ribonucleotide mutase (EC 5.4.99.18). Genes: purE (Pse7429DRAFT_4122, L8MXN9)
  5-carboxyamino-1-(5-phospho-D-ribosyl)imidazole + H(+) = 5-amino-1-(5-phospho-D-ribosyl)imidazole-4-carboxylate [RHEA:13193]

Sub-pathway: 5-amino-1-(5-phospho-D-ribosyl)imidazole-4-carboxamide from 5-amino-1-(5-phospho-D-ribosyl)imidazole-4-carboxylate
Step 1 of 2: phosphoribosylaminoimidazolesuccinocarboxamide synthase (EC 6.3.2.6). Genes: purC (Pse7429DRAFT_0223, L8N2U6)
  5-amino-1-(5-phospho-D-ribosyl)imidazole-4-carboxylate + L-aspartate + ATP = (2S)-2-[5-amino-1-(5-phospho-beta-D-ribosyl)imidazole-4-carboxamido]succinate + ADP + phosphate + 2 H(+) [RHEA:22628]
Step 2 of 2: adenylosuccinate lyase (EC 4.3.2.2). Genes: Pse7429DRAFT_2040 (L8N0D7)
  N(6)-(1,2-dicarboxyethyl)-AMP = fumarate + AMP [RHEA:16853]
  (2S)-2-[5-amino-1-(5-phospho-beta-D-ribosyl)imidazole-4-carboxamido]succinate = 5-amino-1-(5-phospho-beta-D-ribosyl)imidazole-4-carboxamide + fumarate [RHEA:23920]

Sub-pathway: formate from 10-formyl-5,6,7,8-tetrahydrofolate
Step 1 of 1: formyltetrahydrofolate deformylase (EC 3.5.1.10). Genes: purU (Pse7429DRAFT_1547, L8N0R6)
  (6R)-10-formyltetrahydrofolate + H2O = (6S)-5,6,7,8-tetrahydrofolate + formate + H(+) [RHEA:19833]

Pathway: IMP biosynthesis via de novo pathway (purine metabolism) in Pseudanabaena biceps PCC 7429.
